Organism: Rattus norvegicus (translated from human by orthology)
Modification: phosphorylation
Evidence: text mining, prediction, high-throughput screens or automatic expansion of pathway diagrams; not curated as such by hand; the effect may be indirect

Proteins and sites reported downstream:
- Kdr: Tyr1171 [REACH, Sparser; PMID 23639442, 32274611, 32995772, 33787218]

Upstream protein: Nrp1
Protein name: Neuropilin-1